Organism: Roseovarius halotolerans. Proteins placed by automatic annotation (unreviewed entries).

Sub-pathway: 5-phospho-alpha-D-ribose 1-diphosphate from D-ribose 5-phosphate (route I)
Step 1 of 1: ribose-phosphate diphosphokinase (EC 2.7.6.1). Genes: prs (ROH8110_03091, A0A1X6ZNG7)
  D-ribose 5-phosphate + ATP = 5-phospho-alpha-D-ribose 1-diphosphate + AMP + H(+) [RHEA:15609]

Sub-pathway: 5-phospho-alpha-D-ribose 1-diphosphate from D-ribose 5-phosphate (route II)
Step 3 of 3: ribose 1,5-bisphosphate phosphokinase (EC 2.7.4.23). Genes: phnN (ROH8110_01418, A0A1X6YT06)
  alpha-D-ribose 1,5-bisphosphate + ATP = 5-phospho-alpha-D-ribose 1-diphosphate + ADP [RHEA:20109]

Not placed at a step:
Member: phosphopentomutase (EC 5.4.2.7). Genes: deoB (ROH8110_02797, A0A1X6ZHN5)
  alpha-D-ribose 1-phosphate = D-ribose 5-phosphate [RHEA:18793]
  2-deoxy-alpha-D-ribose 1-phosphate = 2-deoxy-D-ribose 5-phosphate [RHEA:27658]

Pathway: 5-phospho-alpha-D-ribose 1-diphosphate biosynthesis (metabolic intermediate biosynthesis) in Roseovarius halotolerans.
